MapMan bin: RNA processing > mRNA sequestration
Species: Lolium perenne
Database: MapMan bin assignment (PLAZA 5.0)
Identifier: 16.8
Parent bin: RNA processing
Child terms with annotated genes: RNA processing > mRNA sequestration > mRNA endoribonuclease (G3BP) (7); RNA processing > mRNA sequestration > mRNA-binding regulatory factor (TZF) (11); RNA processing > mRNA sequestration > mRNA-binding regulatory factor (UBP1) (2); RNA processing > mRNA sequestration > mRNA-binding regulatory factor (RBP45/47) (6); RNA processing > mRNA sequestration > ribonuclease (TSN) (2)

RNA processing > mRNA sequestration > mRNA endoribonuclease (G3BP) (7):
V3.Lp_chr2_0G14364, V3.Lp_chr2_0G5486, V3.Lp_chr3_0G22832, V3.Lp_chr4_0G17642, V3.Lp_chr4_0G3708, V3.Lp_chr7_0.1G10604, V3.Lp_chr7_0.1G4844

RNA processing > mRNA sequestration > mRNA-binding regulatory factor (TZF) (11):
V3.Lp_chr1_0G17882, V3.Lp_chr4_0G7540, V3.Lp_chr2_0G2638, V3.Lp_chr1_0G5204, V3.Lp_chr5_0G5152, V3.Lp_chr3_0G25890, V3.Lp_chr2_0G2640, V3.Lp_chr5_0G6286, V3.Lp_chr3_0G8374, V3.Lp_chr1_0G2168, V3.Lp_chr2_0G6536

RNA processing > mRNA sequestration > mRNA-binding regulatory factor (UBP1) (2):
V3.Lp_chr7_0.1G3836, V3.Lp_chr4_0G14660

RNA processing > mRNA sequestration > mRNA-binding regulatory factor (RBP45/47) (6):
V3.Lp_chr4_0G20142 V3.Lp_chr2_0G22090 V3.Lp_chr2_0G21560 V3.Lp_chr4_0G25394 V3.Lp_chr2_0G13530 V3.Lp_chr2_0G7830

RNA processing > mRNA sequestration > ribonuclease (TSN) (2):
V3.Lp_chr4_0G7866 V3.Lp_chr6_0G3794
